Asparagine biosynthesis in Mesoterricola silvestris W79

Genome GCF_030295405.1 (Acidobacteriota); 1 of 2 orthologous groups present.

- AsnB, Asparagine synthetase B (glutamine-hydrolyzing) (COG0367; EC 6.3.5.4): R2J76_RS04765 (WP_316414660.1, 576 aa), R2J76_RS16605 (WP_316412757.1, 562 aa), R2J76_RS16810 (WP_316412798.1, 657 aa)
Not found in this genome: AsnA (COG2502)
